Urea cycle in Biomaibacter acetigenes

Class: Nitrogen metabolism. Proteins placed by automatic annotation (unreviewed entries).

Sub-pathway: L-ornithine and urea from L-arginine
Step 1 of 1: arginase (EC 3.5.3.1). Genes: rocF (D2962_15655, A0A3G2RAS9)
  L-arginine + H2O = urea + L-ornithine [RHEA:20569]
